augustus_masked-scaffold4733-abinit-gene-0.7 targets (part 8 of 8)
Eragrostis tef, PlantRegMap

Method: promoter scan with the factor's binding motif, no further support

Genes with the motif in their promoter, continued:
maker-scaffold10190-snap-gene-0.3, augustus_masked-scaffold803-abinit-gene-1.2, maker-scaffold1341-augustus-gene-1.37, maker-scaffold3807-augustus-gene-1.45, maker-scaffold5534-augustus-gene-1.34, maker-scaffold217-augustus-gene-1.38, maker-scaffold11892-augustus-gene-0.10, maker-scaffold8292-snap-gene-0.40, maker-scaffold8460-snap-gene-0.25, maker-scaffold13848-snap-gene-0.11, maker-scaffold3436-snap-gene-0.35, maker-scaffold8032-snap-gene-1.35, snap_masked-scaffold4451-abinit-gene-2.42, maker-scaffold1884-snap-gene-0.22, maker-scaffold202-augustus-gene-0.27, maker-scaffold2910-snap-gene-1.56, maker-scaffold7455-snap-gene-0.22, maker-scaffold4710-snap-gene-0.18, maker-scaffold3562-augustus-gene-0.23, maker-scaffold7883-snap-gene-0.22, maker-scaffold5917-augustus-gene-0.8, maker-scaffold5513-snap-gene-1.25, snap_masked-scaffold9418-abinit-gene-0.16, maker-scaffold11922-augustus-gene-0.28, snap_masked-scaffold3069-abinit-gene-0.10,
maker-scaffold13716-snap-gene-0.10, maker-scaffold21854-augustus-gene-0.4, snap_masked-scaffold3078-abinit-gene-3.26, maker-scaffold6909-augustus-gene-0.21, augustus_masked-scaffold2546-abinit-gene-0.1, maker-scaffold7503-snap-gene-0.21, snap_masked-scaffold5841-abinit-gene-3.12, maker-scaffold5314-snap-gene-0.19, snap_masked-scaffold1726-abinit-gene-0.16, augustus_masked-scaffold21850-abinit-gene-0.3, maker-scaffold6398-augustus-gene-0.29, maker-scaffold1561-snap-gene-0.40, maker-scaffold846-augustus-gene-0.24, maker-scaffold3073-snap-gene-0.50, maker-scaffold5897-snap-gene-1.18, maker-scaffold555-augustus-gene-1.46, augustus_masked-scaffold4241-abinit-gene-0.6, snap_masked-scaffold7419-abinit-gene-0.14, maker-scaffold6425-augustus-gene-2.39, maker-scaffold1595-augustus-gene-0.25, augustus_masked-scaffold7214-abinit-gene-0.6, maker-scaffold130-augustus-gene-3.42, maker-scaffold3541-augustus-gene-0.41, snap_masked-scaffold526-abinit-gene-2.22, augustus_masked-scaffold4600-abinit-gene-1.4,
maker-scaffold4895-augustus-gene-0.34, maker-scaffold2093-snap-gene-0.25, maker-scaffold3389-snap-gene-0.25, maker-scaffold5668-augustus-gene-1.13, maker-scaffold3771-augustus-gene-0.43, snap_masked-scaffold2400-abinit-gene-2.29, snap_masked-scaffold1515-abinit-gene-0.14, maker-scaffold12901-snap-gene-0.7, maker-scaffold1740-augustus-gene-0.31, maker-scaffold1580-snap-gene-1.46, maker-scaffold4159-snap-gene-1.23, maker-scaffold4166-augustus-gene-0.7, augustus_masked-scaffold7765-abinit-gene-0.9, maker-scaffold3569-snap-gene-1.30, maker-scaffold1474-snap-gene-0.19, snap_masked-scaffold2777-abinit-gene-0.18, maker-scaffold3897-snap-gene-0.21, snap_masked-scaffold10437-abinit-gene-0.17, maker-scaffold1466-snap-gene-0.36, maker-scaffold18353-augustus-gene-0.4, maker-scaffold7328-snap-gene-0.20, maker-scaffold2714-snap-gene-1.43, maker-scaffold7400-augustus-gene-0.13, maker-scaffold1757-augustus-gene-1.49, maker-scaffold445-augustus-gene-1.31,
maker-scaffold3726-augustus-gene-1.24, maker-scaffold5555-augustus-gene-0.7, maker-scaffold9493-augustus-gene-0.13, maker-scaffold588-augustus-gene-0.32, maker-scaffold6985-augustus-gene-0.4, maker-scaffold271-snap-gene-0.46, maker-scaffold519-augustus-gene-0.21, maker-scaffold2443-augustus-gene-3.51, maker-scaffold1191-snap-gene-0.51, maker-scaffold6266-snap-gene-0.31, maker-scaffold3190-augustus-gene-0.29, maker-scaffold4372-augustus-gene-0.17, maker-scaffold9823-snap-gene-0.16, maker-scaffold3247-augustus-gene-1.45, maker-scaffold5160-snap-gene-0.51, maker-scaffold7039-snap-gene-0.36, maker-scaffold3889-augustus-gene-0.28, maker-scaffold7591-augustus-gene-1.34, snap_masked-scaffold5477-abinit-gene-1.1, maker-scaffold779-snap-gene-0.32, maker-scaffold8307-augustus-gene-0.25, maker-scaffold14600-augustus-gene-0.18, snap_masked-scaffold12258-abinit-gene-0.4, maker-scaffold4888-augustus-gene-0.25, maker-scaffold3570-snap-gene-1.31,
maker-scaffold196-snap-gene-0.44, augustus_masked-scaffold2536-abinit-gene-0.5, maker-scaffold2822-augustus-gene-1.12, maker-scaffold1504-snap-gene-0.37, maker-scaffold3338-augustus-gene-0.25, maker-scaffold4838-augustus-gene-0.26, maker-scaffold11922-augustus-gene-0.25, maker-scaffold2740-augustus-gene-0.17, maker-scaffold1170-augustus-gene-1.34, snap_masked-scaffold3230-abinit-gene-0.19, snap_masked-scaffold2791-abinit-gene-0.22, maker-scaffold2638-augustus-gene-1.41, maker-scaffold3640-augustus-gene-0.5, snap_masked-scaffold955-abinit-gene-2.41, augustus_masked-scaffold324-abinit-gene-2.0, maker-scaffold8539-augustus-gene-0.16, maker-scaffold638-augustus-gene-0.30, maker-scaffold2406-augustus-gene-0.16, snap_masked-scaffold6229-abinit-gene-0.40, maker-scaffold4349-snap-gene-0.40, maker-scaffold8047-augustus-gene-0.6, maker-scaffold2079-snap-gene-1.36, maker-scaffold3868-snap-gene-0.36, maker-scaffold7787-augustus-gene-0.28, maker-scaffold4018-snap-gene-0.20,
maker-scaffold1226-snap-gene-0.25, maker-scaffold10085-augustus-gene-0.31, snap_masked-scaffold2097-abinit-gene-0.19, maker-scaffold4359-augustus-gene-0.25, maker-scaffold3435-snap-gene-2.16, augustus_masked-scaffold6884-abinit-gene-0.3, maker-scaffold5681-augustus-gene-0.32, maker-scaffold2606-snap-gene-1.28, maker-scaffold15326-augustus-gene-0.22, maker-scaffold4394-snap-gene-0.27, maker-scaffold3590-snap-gene-0.38, maker-scaffold9182-snap-gene-0.45, maker-scaffold2497-augustus-gene-0.39, maker-scaffold2814-augustus-gene-0.32, snap_masked-scaffold4524-abinit-gene-0.14, maker-scaffold6024-augustus-gene-0.19, maker-scaffold5567-augustus-gene-1.41, maker-scaffold1952-snap-gene-0.46, maker-scaffold11071-augustus-gene-0.28, augustus_masked-scaffold2404-abinit-gene-1.15, maker-scaffold4603-snap-gene-0.34, maker-scaffold6406-augustus-gene-0.9, maker-scaffold13282-snap-gene-0.12, maker-scaffold3705-snap-gene-2.45, maker-scaffold5635-augustus-gene-1.19,
maker-scaffold357-snap-gene-0.49, maker-scaffold489-augustus-gene-2.51, maker-scaffold3729-augustus-gene-0.33, maker-scaffold12370-augustus-gene-0.21, maker-scaffold7349-augustus-gene-1.40, snap_masked-scaffold6518-abinit-gene-0.20, snap_masked-scaffold6368-abinit-gene-0.9, maker-scaffold7352-snap-gene-0.38, maker-scaffold3328-augustus-gene-0.26, maker-scaffold3135-snap-gene-0.31, augustus_masked-scaffold17-abinit-gene-1.9, maker-scaffold10288-augustus-gene-1.13, maker-scaffold1402-augustus-gene-1.31, maker-scaffold7756-augustus-gene-0.22, maker-scaffold7338-snap-gene-0.39, maker-scaffold6468-augustus-gene-0.41, snap_masked-scaffold257-abinit-gene-0.13, maker-scaffold1281-snap-gene-3.46, maker-scaffold1579-snap-gene-0.41, snap_masked-scaffold5804-abinit-gene-0.41, snap_masked-scaffold8084-abinit-gene-0.11, maker-scaffold8886-snap-gene-0.24, maker-scaffold1464-augustus-gene-0.50, maker-scaffold3548-augustus-gene-1.40, maker-scaffold2309-augustus-gene-0.8,
maker-scaffold2340-snap-gene-1.38, maker-scaffold5067-snap-gene-1.16, maker-scaffold149-snap-gene-2.38, maker-scaffold1430-augustus-gene-0.33, maker-scaffold6345-snap-gene-1.34, maker-scaffold5854-augustus-gene-0.42, maker-scaffold4174-augustus-gene-1.37, snap_masked-scaffold941-abinit-gene-1.16, snap_masked-scaffold6672-abinit-gene-0.10, maker-scaffold2890-augustus-gene-1.35, maker-scaffold1856-snap-gene-0.21, augustus_masked-scaffold3225-abinit-gene-0.5, maker-scaffold7205-augustus-gene-0.30, snap_masked-scaffold9927-abinit-gene-0.9, snap_masked-scaffold3538-abinit-gene-0.14, maker-scaffold1208-snap-gene-0.40, maker-scaffold3141-augustus-gene-1.20, maker-scaffold4871-augustus-gene-0.30, maker-scaffold5634-augustus-gene-0.31, maker-scaffold10686-augustus-gene-0.14, maker-scaffold762-snap-gene-1.37, snap_masked-scaffold2172-abinit-gene-0.11, maker-scaffold9015-augustus-gene-0.30, augustus_masked-scaffold4935-abinit-gene-0.2, snap_masked-scaffold4821-abinit-gene-0.3,
maker-scaffold3174-augustus-gene-0.40, snap_masked-scaffold589-abinit-gene-1.6, maker-scaffold7388-snap-gene-1.40, maker-scaffold1689-augustus-gene-0.24, maker-scaffold2108-snap-gene-0.9, maker-scaffold3337-augustus-gene-1.14, maker-scaffold3698-snap-gene-0.23, maker-scaffold4175-snap-gene-1.34, augustus_masked-scaffold3223-abinit-gene-1.5, maker-scaffold3337-augustus-gene-0.32, maker-scaffold3924-snap-gene-0.13, maker-scaffold8934-snap-gene-1.38, maker-scaffold225-augustus-gene-1.9, maker-scaffold3858-augustus-gene-0.39, maker-scaffold6829-augustus-gene-0.32, augustus_masked-scaffold598-abinit-gene-0.9, maker-scaffold4729-snap-gene-1.9, maker-scaffold5368-augustus-gene-0.25, maker-scaffold4058-augustus-gene-1.7, maker-scaffold3042-augustus-gene-0.35, augustus_masked-scaffold2837-abinit-gene-0.1, maker-scaffold3265-augustus-gene-0.25, maker-scaffold3838-augustus-gene-2.29, maker-scaffold1113-snap-gene-0.33, maker-scaffold2894-augustus-gene-1.27,
snap_masked-scaffold2504-abinit-gene-0.27, snap_masked-scaffold313-abinit-gene-0.11, augustus_masked-scaffold4666-abinit-gene-0.2, maker-scaffold8087-snap-gene-1.26, maker-scaffold942-snap-gene-0.32, maker-scaffold5297-snap-gene-0.54, maker-scaffold4566-snap-gene-0.40, maker-scaffold9896-snap-gene-0.40, maker-scaffold75-snap-gene-2.18, maker-scaffold3412-augustus-gene-3.30, maker-scaffold11828-augustus-gene-0.26, maker-scaffold1261-snap-gene-0.35, maker-scaffold2865-augustus-gene-0.31, maker-scaffold5732-snap-gene-0.16, augustus_masked-scaffold5789-abinit-gene-0.6, maker-scaffold6892-augustus-gene-0.18, maker-scaffold1757-snap-gene-1.53, maker-scaffold5482-augustus-gene-0.35, maker-scaffold2067-snap-gene-1.34, maker-scaffold6153-snap-gene-0.55, maker-scaffold2045-augustus-gene-3.54, maker-scaffold3349-snap-gene-0.40, snap_masked-scaffold7651-abinit-gene-0.1, maker-scaffold1807-snap-gene-0.8, maker-scaffold5440-snap-gene-0.32,
maker-scaffold11034-augustus-gene-0.35, maker-scaffold226-augustus-gene-1.38, maker-scaffold13540-snap-gene-0.3, maker-scaffold1023-augustus-gene-0.40, maker-scaffold592-snap-gene-1.49, maker-scaffold7005-augustus-gene-0.31, maker-scaffold3506-snap-gene-0.46, maker-scaffold1137-snap-gene-1.29, maker-scaffold1434-snap-gene-2.41, maker-scaffold2810-snap-gene-0.25, maker-scaffold2994-augustus-gene-0.34, maker-scaffold1280-augustus-gene-0.33, maker-scaffold2916-augustus-gene-0.15, maker-scaffold3738-snap-gene-1.9, augustus_masked-scaffold664-abinit-gene-3.2, maker-scaffold2046-snap-gene-0.45, maker-scaffold5436-snap-gene-0.35, maker-scaffold868-augustus-gene-1.27, snap_masked-C8373561-abinit-gene-0.1, maker-scaffold4163-augustus-gene-0.29, maker-scaffold3564-augustus-gene-0.28, maker-scaffold5714-augustus-gene-1.23, snap_masked-scaffold7874-abinit-gene-0.10, snap_masked-scaffold4599-abinit-gene-0.13, maker-scaffold10960-augustus-gene-1.37,
maker-scaffold735-augustus-gene-0.42, maker-scaffold782-augustus-gene-1.31, maker-scaffold4874-augustus-gene-0.31, maker-scaffold126-snap-gene-1.29, maker-scaffold489-snap-gene-1.64, maker-scaffold2042-snap-gene-2.46, maker-scaffold5399-augustus-gene-0.30, maker-scaffold3515-augustus-gene-0.25, maker-scaffold1052-augustus-gene-1.50, maker-scaffold1523-snap-gene-0.32, maker-scaffold461-snap-gene-1.36, maker-scaffold15819-snap-gene-0.13, augustus_masked-scaffold3196-abinit-gene-2.4, augustus_masked-C8358887-abinit-gene-0.0, augustus_masked-scaffold710-abinit-gene-0.8, maker-scaffold2270-snap-gene-0.29, maker-scaffold1349-snap-gene-0.42, maker-scaffold587-augustus-gene-1.44, maker-scaffold14940-snap-gene-0.6, maker-scaffold553-augustus-gene-2.42, maker-scaffold5482-snap-gene-1.65, maker-scaffold4339-snap-gene-0.44, maker-scaffold179-snap-gene-0.24, maker-scaffold7931-snap-gene-1.55, maker-scaffold5530-snap-gene-0.34,
augustus_masked-scaffold468-abinit-gene-0.4, maker-scaffold2056-snap-gene-0.40, maker-scaffold5181-snap-gene-0.36, snap_masked-scaffold11304-abinit-gene-0.5, maker-scaffold7686-snap-gene-0.39, maker-scaffold15867-snap-gene-0.7, maker-scaffold3506-augustus-gene-0.35, snap_masked-scaffold7631-abinit-gene-1.23, maker-scaffold15498-snap-gene-0.2, maker-scaffold2659-augustus-gene-0.29, augustus_masked-scaffold4314-abinit-gene-1.1, maker-scaffold6671-snap-gene-0.35, maker-scaffold5345-augustus-gene-0.32, maker-scaffold20-snap-gene-2.33, maker-scaffold2217-snap-gene-0.41, maker-scaffold4057-snap-gene-0.35, maker-scaffold10665-augustus-gene-0.10, maker-scaffold3682-snap-gene-0.33, maker-scaffold5975-snap-gene-0.54, maker-scaffold1629-snap-gene-1.63, maker-scaffold2421-snap-gene-0.34, augustus_masked-scaffold3495-abinit-gene-0.1, maker-scaffold4296-augustus-gene-0.25, maker-scaffold6986-snap-gene-1.33, maker-scaffold370-augustus-gene-2.36,
maker-scaffold4403-snap-gene-0.25, maker-scaffold380-augustus-gene-1.33, maker-scaffold4372-snap-gene-0.23, maker-scaffold3308-snap-gene-1.33, augustus_masked-scaffold3058-abinit-gene-0.2, maker-scaffold461-snap-gene-2.34, maker-scaffold2042-augustus-gene-0.36, maker-scaffold1496-snap-gene-1.17, maker-scaffold2116-augustus-gene-1.21, snap_masked-scaffold3774-abinit-gene-2.11, maker-scaffold12196-snap-gene-0.34, maker-scaffold16095-augustus-gene-0.2, maker-scaffold4413-augustus-gene-0.2, maker-scaffold6398-augustus-gene-0.31, maker-scaffold972-snap-gene-1.27, maker-scaffold9656-snap-gene-0.9, snap_masked-scaffold4011-abinit-gene-0.12, snap_masked-scaffold2422-abinit-gene-1.30, maker-scaffold525-augustus-gene-1.30, snap_masked-scaffold727-abinit-gene-0.14, maker-scaffold8463-snap-gene-0.53, snap_masked-scaffold768-abinit-gene-0.24, snap_masked-C8386517-abinit-gene-0.1, maker-scaffold3908-augustus-gene-2.25, maker-scaffold2906-snap-gene-0.45,
maker-scaffold5712-snap-gene-1.38, augustus_masked-C8523991-abinit-gene-0.0, maker-scaffold172-augustus-gene-1.18, maker-scaffold4977-snap-gene-0.31, maker-scaffold1918-augustus-gene-0.29, maker-scaffold5326-snap-gene-0.18, snap_masked-scaffold5612-abinit-gene-0.2, augustus_masked-scaffold1023-abinit-gene-0.2, maker-scaffold1614-augustus-gene-1.34, maker-scaffold8380-augustus-gene-0.19, maker-scaffold8333-augustus-gene-0.18, snap_masked-scaffold9539-abinit-gene-0.22, augustus_masked-scaffold4443-abinit-gene-0.4, snap_masked-C8517789-abinit-gene-0.4, augustus_masked-scaffold1770-abinit-gene-1.5, maker-scaffold4723-augustus-gene-1.34, snap_masked-scaffold768-abinit-gene-0.17, maker-scaffold2383-snap-gene-2.21, maker-scaffold186-augustus-gene-0.30, maker-scaffold2262-augustus-gene-1.12, snap_masked-scaffold4406-abinit-gene-0.22, snap_masked-scaffold12274-abinit-gene-0.3, snap_masked-scaffold1145-abinit-gene-0.12, maker-scaffold2487-augustus-gene-0.7, maker-scaffold2460-augustus-gene-0.25,
maker-scaffold2807-snap-gene-0.47, snap_masked-scaffold1083-abinit-gene-3.16, maker-scaffold296-augustus-gene-1.42, snap_masked-scaffold343-abinit-gene-0.41, snap_masked-scaffold2780-abinit-gene-0.28, snap_masked-scaffold3660-abinit-gene-0.12, augustus_masked-scaffold7773-abinit-gene-0.5, maker-scaffold11605-augustus-gene-0.41, maker-scaffold6033-augustus-gene-0.26, maker-scaffold6918-augustus-gene-0.22, maker-scaffold4489-augustus-gene-0.31, maker-scaffold3572-augustus-gene-0.36, augustus_masked-scaffold2697-abinit-gene-0.9, maker-scaffold2745-augustus-gene-1.10, maker-scaffold3590-snap-gene-0.37, maker-scaffold1063-augustus-gene-0.41, augustus_masked-scaffold1023-abinit-gene-0.3, maker-scaffold763-augustus-gene-0.25, augustus_masked-scaffold4676-abinit-gene-0.1, maker-scaffold7686-augustus-gene-1.42, maker-scaffold3729-augustus-gene-0.31, maker-scaffold9678-snap-gene-0.18, maker-scaffold5482-augustus-gene-1.49, maker-scaffold3115-augustus-gene-0.17, maker-scaffold762-snap-gene-1.39,
maker-scaffold4288-augustus-gene-1.29, maker-scaffold1421-augustus-gene-0.29, maker-scaffold18230-snap-gene-0.2, maker-scaffold5311-augustus-gene-0.27, maker-scaffold6549-augustus-gene-0.39, maker-scaffold4605-snap-gene-1.24, maker-scaffold4482-augustus-gene-0.16, maker-scaffold165-snap-gene-2.30, augustus_masked-scaffold1208-abinit-gene-0.0, maker-scaffold94-augustus-gene-0.50, augustus_masked-scaffold2802-abinit-gene-0.1, augustus_masked-scaffold2693-abinit-gene-0.2, snap_masked-scaffold4288-abinit-gene-0.34, maker-scaffold2975-snap-gene-3.40, maker-scaffold3660-augustus-gene-0.17, maker-scaffold10224-snap-gene-0.19, maker-scaffold3967-snap-gene-0.22, maker-scaffold3652-augustus-gene-0.39, maker-scaffold3598-augustus-gene-1.21, snap_masked-scaffold10177-abinit-gene-0.5, maker-scaffold563-snap-gene-0.40, maker-scaffold1550-snap-gene-1.17, maker-scaffold10424-snap-gene-0.24, maker-scaffold4585-augustus-gene-1.32, maker-scaffold1327-augustus-gene-1.29,
maker-scaffold3073-snap-gene-0.51, maker-scaffold4271-snap-gene-0.27, maker-scaffold4607-augustus-gene-0.7, maker-scaffold1300-snap-gene-2.44, snap_masked-scaffold3646-abinit-gene-0.13, augustus_masked-scaffold9036-abinit-gene-0.5, augustus_masked-scaffold599-abinit-gene-0.5, augustus_masked-scaffold1064-abinit-gene-1.8, maker-scaffold4893-snap-gene-0.39, maker-scaffold5348-snap-gene-0.32, maker-scaffold2199-snap-gene-1.39, augustus_masked-scaffold1942-abinit-gene-2.4, maker-scaffold7408-augustus-gene-0.39, maker-scaffold8800-augustus-gene-0.41, snap_masked-scaffold2816-abinit-gene-0.30, maker-scaffold1940-augustus-gene-1.17, maker-scaffold7216-snap-gene-0.37, augustus_masked-scaffold4556-abinit-gene-0.4, maker-scaffold5892-augustus-gene-0.18, maker-scaffold3522-snap-gene-0.26, snap_masked-scaffold1365-abinit-gene-0.16, maker-scaffold2497-snap-gene-0.63, snap_masked-scaffold10706-abinit-gene-0.22, maker-scaffold15752-snap-gene-0.14, maker-scaffold7871-snap-gene-0.28,
maker-scaffold525-augustus-gene-3.36, maker-scaffold1137-augustus-gene-0.30, maker-scaffold5528-snap-gene-0.16, snap_masked-scaffold5709-abinit-gene-0.19, maker-scaffold2500-snap-gene-0.38, maker-scaffold280-augustus-gene-1.30, augustus_masked-scaffold1156-abinit-gene-0.4, maker-scaffold3272-augustus-gene-0.32, maker-scaffold3203-augustus-gene-2.40, maker-scaffold1084-snap-gene-0.32, maker-scaffold7856-snap-gene-0.35, maker-scaffold2828-snap-gene-1.19, maker-scaffold4627-snap-gene-1.47, maker-scaffold5841-snap-gene-2.49, maker-scaffold770-snap-gene-0.52, maker-scaffold1304-augustus-gene-1.46, maker-scaffold372-augustus-gene-0.29, maker-scaffold10873-augustus-gene-0.14, maker-scaffold988-snap-gene-1.48, maker-scaffold6855-augustus-gene-0.15, augustus_masked-scaffold4432-abinit-gene-0.2, maker-scaffold3628-augustus-gene-0.33, augustus_masked-scaffold3349-abinit-gene-0.9, maker-scaffold7878-snap-gene-0.52, maker-scaffold5749-snap-gene-0.47,
maker-scaffold6243-augustus-gene-0.36, maker-scaffold444-snap-gene-1.42, maker-scaffold12628-snap-gene-0.20, maker-scaffold6934-augustus-gene-0.14, maker-scaffold2855-snap-gene-0.46, maker-scaffold1898-snap-gene-0.51, maker-scaffold7803-snap-gene-0.11, maker-scaffold2342-augustus-gene-0.26, maker-scaffold1758-snap-gene-2.34, augustus_masked-scaffold1219-abinit-gene-1.14, augustus_masked-scaffold1952-abinit-gene-0.2, maker-scaffold6986-augustus-gene-1.24, maker-scaffold2891-augustus-gene-1.26, maker-scaffold119-snap-gene-1.44, maker-scaffold17666-augustus-gene-0.9, augustus_masked-scaffold19011-abinit-gene-0.0, maker-scaffold10090-snap-gene-0.14, snap_masked-scaffold13848-abinit-gene-0.8, maker-scaffold5830-augustus-gene-0.20, snap_masked-scaffold1027-abinit-gene-1.15, maker-scaffold561-augustus-gene-0.20, maker-scaffold1721-snap-gene-0.8, snap_masked-scaffold4197-abinit-gene-0.10, maker-scaffold362-snap-gene-0.35, maker-scaffold2654-snap-gene-1.42,
maker-scaffold3244-snap-gene-1.40, maker-scaffold783-snap-gene-2.32, maker-scaffold4056-augustus-gene-1.37, maker-scaffold714-snap-gene-0.27, maker-scaffold247-augustus-gene-0.26, maker-scaffold256-augustus-gene-1.27, snap_masked-scaffold882-abinit-gene-1.20, snap_masked-scaffold3423-abinit-gene-1.3, maker-scaffold8991-snap-gene-0.31, maker-scaffold17729-augustus-gene-0.15, maker-scaffold4944-augustus-gene-2.29, maker-scaffold2071-augustus-gene-1.34, maker-scaffold8295-snap-gene-0.27, maker-scaffold7562-snap-gene-0.48, maker-scaffold3346-augustus-gene-0.19, maker-scaffold4814-augustus-gene-1.21, maker-scaffold3805-snap-gene-1.25, maker-scaffold5315-augustus-gene-0.29, maker-scaffold1794-snap-gene-1.47, maker-scaffold5018-snap-gene-0.38, maker-scaffold1119-snap-gene-0.43, maker-scaffold940-snap-gene-0.52, maker-scaffold882-augustus-gene-0.37, maker-scaffold4918-augustus-gene-1.30, snap_masked-scaffold9472-abinit-gene-0.16,
maker-scaffold1056-snap-gene-1.39, maker-scaffold2760-snap-gene-1.45, maker-scaffold3039-snap-gene-1.34, maker-scaffold13894-augustus-gene-0.12, maker-scaffold3287-snap-gene-1.19, snap_masked-scaffold1794-abinit-gene-0.14, maker-scaffold1781-snap-gene-0.19, snap_masked-scaffold11835-abinit-gene-0.11, maker-scaffold12240-snap-gene-0.17, maker-scaffold3920-snap-gene-0.22, maker-C8383423-snap-gene-0.2, maker-scaffold256-snap-gene-0.49, maker-scaffold1389-augustus-gene-0.36, maker-scaffold9629-snap-gene-0.23, maker-scaffold444-augustus-gene-1.35, maker-scaffold8859-snap-gene-1.28, maker-scaffold977-snap-gene-0.36, maker-scaffold6829-augustus-gene-0.37, maker-scaffold682-snap-gene-0.52, maker-scaffold4117-augustus-gene-0.45, snap_masked-scaffold687-abinit-gene-0.4, maker-scaffold5864-augustus-gene-0.18, maker-scaffold72-augustus-gene-1.26, maker-scaffold1084-augustus-gene-0.27, augustus_masked-scaffold3818-abinit-gene-0.1,
maker-scaffold1510-snap-gene-1.42, maker-scaffold5306-snap-gene-1.40, maker-scaffold9364-augustus-gene-0.11, maker-scaffold675-augustus-gene-0.9, augustus_masked-scaffold173-abinit-gene-0.7, maker-scaffold3852-snap-gene-0.38, maker-scaffold3512-augustus-gene-0.26, augustus_masked-scaffold344-abinit-gene-1.5, maker-scaffold5353-augustus-gene-0.25, maker-scaffold6436-snap-gene-0.23, snap_masked-scaffold1372-abinit-gene-1.30, snap_masked-scaffold3400-abinit-gene-1.24, maker-scaffold562-augustus-gene-2.32, maker-scaffold4580-augustus-gene-0.36, maker-scaffold4982-snap-gene-0.55, maker-scaffold7427-snap-gene-0.50, augustus_masked-scaffold10607-abinit-gene-0.2, maker-scaffold9577-snap-gene-0.10, maker-scaffold3095-augustus-gene-1.24, snap_masked-scaffold2411-abinit-gene-0.7, snap_masked-scaffold4359-abinit-gene-2.15, maker-scaffold711-augustus-gene-1.14, maker-scaffold3790-augustus-gene-0.29, maker-scaffold9180-snap-gene-0.14, maker-scaffold6292-snap-gene-0.30,
maker-scaffold721-augustus-gene-0.29, augustus_masked-scaffold2975-abinit-gene-2.9, maker-scaffold3550-augustus-gene-1.36, maker-scaffold2975-augustus-gene-3.33, maker-scaffold2176-snap-gene-1.49, maker-scaffold3227-snap-gene-0.39, maker-scaffold19433-snap-gene-0.7, maker-scaffold6184-augustus-gene-0.16, maker-scaffold2073-snap-gene-0.45, maker-scaffold925-snap-gene-3.36, maker-scaffold2894-snap-gene-1.39, maker-scaffold2312-augustus-gene-1.52, maker-scaffold1595-augustus-gene-2.23, maker-scaffold848-snap-gene-1.50, maker-scaffold2079-augustus-gene-0.32, maker-scaffold431-snap-gene-0.23, maker-scaffold8112-augustus-gene-0.23, maker-scaffold5345-augustus-gene-0.31, maker-scaffold7808-snap-gene-0.6, snap_masked-scaffold4590-abinit-gene-0.22, maker-scaffold1349-snap-gene-0.41, maker-scaffold750-snap-gene-1.50, maker-scaffold7030-snap-gene-0.52, maker-scaffold5080-snap-gene-0.37, augustus_masked-scaffold770-abinit-gene-0.0,
maker-scaffold1960-snap-gene-1.31, maker-scaffold233-augustus-gene-0.26, augustus_masked-scaffold7615-abinit-gene-0.1, maker-scaffold11631-augustus-gene-0.5, maker-scaffold6477-snap-gene-0.21, maker-scaffold643-snap-gene-1.54, augustus_masked-scaffold3203-abinit-gene-1.13, snap_masked-scaffold2031-abinit-gene-0.25, maker-scaffold3213-snap-gene-0.28, maker-scaffold4637-snap-gene-0.49, maker-scaffold5306-snap-gene-0.39, maker-scaffold1147-augustus-gene-0.22, maker-scaffold15907-augustus-gene-0.10, snap_masked-scaffold4186-abinit-gene-0.16, maker-scaffold16546-augustus-gene-0.4, maker-scaffold7245-snap-gene-0.43, maker-scaffold664-snap-gene-0.33, maker-scaffold6823-augustus-gene-0.35, maker-scaffold5780-augustus-gene-1.56, maker-scaffold2662-augustus-gene-2.36, maker-scaffold3714-snap-gene-0.25, maker-scaffold1346-augustus-gene-4.16, maker-scaffold5298-augustus-gene-0.29, maker-scaffold5165-augustus-gene-0.16, snap_masked-scaffold665-abinit-gene-0.18,
augustus_masked-scaffold559-abinit-gene-0.6, maker-scaffold13740-snap-gene-0.19, maker-scaffold2991-augustus-gene-1.34, maker-scaffold784-augustus-gene-1.31, augustus_masked-scaffold19327-abinit-gene-0.0, maker-scaffold7493-snap-gene-0.13, maker-scaffold1455-augustus-gene-1.26, augustus_masked-scaffold5034-abinit-gene-0.1, maker-scaffold664-augustus-gene-3.38, augustus_masked-scaffold6238-abinit-gene-0.5, maker-scaffold6245-snap-gene-0.25, augustus_masked-scaffold9992-abinit-gene-0.4, maker-scaffold1490-snap-gene-1.52, maker-scaffold2452-snap-gene-2.37, maker-scaffold7591-snap-gene-0.41, maker-scaffold5733-snap-gene-0.24, maker-scaffold526-augustus-gene-2.26, augustus_masked-scaffold966-abinit-gene-0.3, maker-scaffold1993-augustus-gene-0.32, maker-scaffold3954-augustus-gene-0.23, snap_masked-scaffold1110-abinit-gene-0.8, maker-scaffold6823-snap-gene-1.31, maker-scaffold12179-snap-gene-0.18, maker-scaffold2533-augustus-gene-0.23, maker-scaffold832-augustus-gene-0.38,
maker-scaffold7114-snap-gene-0.31, augustus_masked-scaffold3234-abinit-gene-0.0, augustus_masked-scaffold6383-abinit-gene-2.3, maker-scaffold3061-augustus-gene-0.31, maker-scaffold2674-snap-gene-0.13, maker-scaffold2654-augustus-gene-0.33, maker-scaffold99-snap-gene-1.45, maker-scaffold4456-snap-gene-0.30, snap_masked-scaffold1915-abinit-gene-1.29, maker-scaffold1053-snap-gene-0.24, maker-scaffold5821-snap-gene-0.22, maker-scaffold2755-augustus-gene-0.18, maker-scaffold6986-augustus-gene-0.37, maker-scaffold4509-snap-gene-0.32, maker-scaffold1420-snap-gene-0.35
